Nitrate reduction (denitrification) in Nitrosomonas nitrosa

Class: Nitrogen metabolism. Proteins placed by automatic annotation (unreviewed entries).

Sub-pathway: dinitrogen from nitrate
Step 2 of 4: nitrite reductase (NO-forming) (EC 1.7.2.1). Genes: SAMN05421880_101160 (A0A1I4L3J7)
  nitric oxide + Fe(III)-[cytochrome c] + H2O = Fe(II)-[cytochrome c] + nitrite + 2 H(+) [RHEA:15233]
